NADH dehydrogenase in Shouchella clausii DSM 8716

Genome GCF_002250115.1 (Bacilli); 1 of 15 orthologous groups present.

- NuoL, Membrane H+-translocase/NADH:ubiquinone oxidoreductase subunit 5 (chain L)/Multisubunit Na+/H+ antiporter, MnhA subunit (COG1009; EC 7.1.1.2): BC8716_RS02425 (WP_094423766.1, 805 aa), BC8716_RS20205 (WP_094428611.1, 803 aa)
Not found in this genome: NuoB (COG0377), NuoD (COG0649), NuoK (COG0713), NuoA (COG0838), NuoJ (COG0839), NuoC (COG0852), NuoH (COG1005), NuoN (COG1007), NuoM (COG1008), NuoG (COG1034), NuoI (COG1143), NuoF (COG1894), NuoE (COG1905), NDUFA12 (COG3761)
